Pathway: Bacterial chemotaxis - Oceanisphaera avium
KEGG pathway ocm02030
Organism: Oceanisphaera avium (Prokaryotes > Bacteria > other Gammaproteobacteria > Oceanisphaera)
Genes are placed on KEGG's reference pathway by orthology. The organism may not use every step.
Class: Cellular Processes > Cell motility

## Interactions and regulation (reference wiring, genes placed by orthology)
- Key: -> activation, -| inhibition, => induced expression, =| repressed expression, --- binding, -+- dissociation, ..> indirect effect, -/- lost interaction, ... state change.
- CBP12_05750 [cheA] -> CBP12_05760 [cheY]; CBP12_05745 [cheB]; CBP12_05985 [cheV] (phosphorylation)
- CBP12_05745 [cheB] -> CBP12_07505 [mcp] group (CBP12_07505 [mcp], CBP12_03925 [mcp], CBP12_03930 [mcp], CBP12_01650 [mcp], CBP12_01785 [mcp], CBP12_06070 [mcp], CBP12_06480 [mcp], CBP12_08145 [mcp], CBP12_08490 [mcp], CBP12_08500 [mcp], CBP12_12365 [mcp], CBP12_12370 [mcp], CBP12_12610 [mcp]); CBP12_03500 [aer]/CBP12_04645 [aer] (demethylation, inhibition)
- CBP12_03500 [aer]/CBP12_04645 [aer] -> the complex of CBP12_05720 [cheW]/CBP12_05725 [cheW] + CBP12_05750 [cheA]
- CBP12_07505 [mcp] group -> the complex of CBP12_05720 [cheW]/CBP12_05725 [cheW] + CBP12_05750 [cheA]
- CBP12_05760 [cheY] ..> the complex of CBP12_05810 [fliN] + CBP12_05815 [fliM] + CBP12_05845 [fliG]
- CBP12_05760 [cheY] -+- CBP12_03095 [cheC]
- the complex of CBP12_05810 [fliN] + CBP12_05815 [fliM] + CBP12_05845 [fliG] ..> the complex of motC/CBP12_06590 [motA] + motB/CBP12_05735 [motB]
- CBP12_05980 [cheR] -> CBP12_07505 [mcp] group; CBP12_03500 [aer]/CBP12_04645 [aer] (methylation, inhibition)
- CBP12_05755 [cheZ] -| CBP12_05760 [cheY] (dephosphorylation)
- CBP12_05810 [fliN] -| CBP12_05760 [cheY] (dephosphorylation)

## Genes
- CBP12_07505: hypothetical protein [K03406]
- CBP12_03925: chemotaxis protein [K03406]
- CBP12_03930: chemotaxis protein [K03406]
- CBP12_01650: chemotaxis protein [K03406]
- CBP12_01785: chemotaxis protein [K03406]
- CBP12_06070: chemotaxis protein [K03406]
- CBP12_06480: chemotaxis protein [K03406]
- CBP12_08145: chemotaxis protein [K03406]
- CBP12_08490: hemolysin activation protein [K03406]
- CBP12_08500: chemotaxis protein [K03406]
- CBP12_12365: chemotaxis protein [K03406]
- CBP12_12370: chemotaxis protein [K03406]
- CBP12_12610: hypothetical protein [K03406]
- CBP12_03500: chemotaxis protein [K03776]
- CBP12_04645: aerotaxis receptor Aer [K03776]
- CBP12_05750: chemotaxis protein CheA [K03407; EC 2.7.13.3]
- CBP12_05720: chemotaxis protein CheW [K03408]
- CBP12_05725: hypothetical protein [K03408]
- CBP12_05760: response regulator [K03413]
- CBP12_03095: hypothetical protein [K03410]
- CBP12_05755: protein phosphatase [K03414]
- CBP12_05745: chemotaxis response regulator protein-glutamate methylesterase [K03412; EC 3.1.1.61, 3.5.1.44]
- CBP12_05985: chemotaxis protein CheW [K03415]
- CBP12_05980: chemotaxis protein CheR [K00575; EC 2.1.1.80]
- CBP12_05845: flagellar motor switch protein FliG [K02410]
- CBP12_05815: flagellar motor switch protein FliM [K02416]
- CBP12_05810: flagellar motor switch protein FliN [K02417]
- CBP12_06590: flagellar motor protein PomA [K02556]
- motC (CBP12_05740): flagellar motor protein [K02556]
- motB (CBP12_06585): flagellar motor protein MotB [K02557]
- CBP12_05735: hypothetical protein [K02557]
